Organism: Bernardetia litoralis DSM 6794. Proteins placed by automatic annotation (unreviewed entries).

Member: ribonucleoside-diphosphate reductase (EC 1.17.4.1). Genes: Fleli_1593 (I4AJ76)
  a 2'-deoxyribonucleoside 5'-diphosphate + [thioredoxin]-disulfide + H2O = a ribonucleoside 5'-diphosphate + [thioredoxin]-dithiol [RHEA:23252]
Other members. Genes: Fleli_2243 (I4AKY5)

Pathway: DNA replication (genetic information processing) in Bernardetia litoralis DSM 6794.
